Lysine biosynthesis in Halanaerobium hydrogeniformans sapolanicus

Genome GCF_000166415.1 (Clostridia); 9 of 12 orthologous groups present.

- MetL1, Aspartate kinase (COG0527; EC 2.7.2.4): HALSA_RS06645 (WP_013405823.1, 407 aa)
  L-aspartate + ATP = 4-phospho-L-aspartate + ADP
- Asd, Aspartate-semialdehyde dehydrogenase (COG0136; EC 1.2.1.11): HALSA_RS06565 (WP_013405807.1, 337 aa)
  L-aspartate 4-semialdehyde + phosphate + NADP(+) = 4-phospho-L-aspartate + NADPH + H(+)
- DapA, 4-hydroxy-tetrahydrodipicolinate synthase (COG0329; EC 4.3.3.7): HALSA_RS02875 (WP_013405132.1, 285 aa), HALSA_RS06140 (WP_013405731.1, 292 aa)
  L-aspartate 4-semialdehyde + pyruvate = (2S,4S)-4-hydroxy-2,3,4,5-tetrahydrodipicolinate + H2O + H(+)
- DapB, 4-hydroxy-tetrahydrodipicolinate reductase (COG0289; EC 1.17.1.8): HALSA_RS06145 (WP_013405732.1, 215 aa)
  (1) (S)-2,3,4,5-tetrahydrodipicolinate + NAD(+) + H2O = (2S,4S)-4-hydroxy-2,3,4,5-tetrahydrodipicolinate + NADH + H(+). (2) (S)-2,3,4,5-tetrahydrodipicolinate + NADP(+) + H2O = (2S,4S)-4-hydroxy-2,3,4,5-tetrahydrodipicolinate + NADPH + H(+)
- DapD, Tetrahydrodipicolinate N-succinyltransferase (COG2171; EC 2.3.1.117): HALSA_RS06150 (WP_013405733.1, 232 aa)
  (S)-2,3,4,5-tetrahydrodipicolinate + succinyl-CoA + H2O = (S)-2-succinylamino-6-oxoheptanedioate + CoA
- AbgB, N-acetyldiaminopimelate deacetylase (COG1473; EC 3.5.1.47): HALSA_RS01630 (WP_013404901.1, 388 aa), HALSA_RS01635 (WP_013404902.1, 388 aa), HALSA_RS03525 (WP_013405240.1, 394 aa)
  N-acetyl-(2S,6S)-2,6-diaminopimelate + H2O = (2S,6S)-2,6-diaminopimelate + acetate
- LysA, Diaminopimelate decarboxylase (COG0019; EC 4.1.1.20): HALSA_RS06135 (WP_013405730.1, 410 aa)
  meso-2,6-diaminopimelate + H(+) = L-lysine + CO2
- ARO8, 2-aminoadipate aminotransferase (COG1167; EC 2.6.1.39): HALSA_RS09165 (WP_013406288.1, 474 aa), HALSA_RS11785 (WP_013406775.1, 481 aa)
  L-2-aminoadipate + 2-oxoglutarate = 2-oxoadipate + L-glutamate
- LysX, LysW-2-aminoadipate ligase (COG0189; EC 6.3.2.43): HALSA_RS04815 (WP_013405484.1, 288 aa)
  [amino-group carrier protein]-C-terminal-L-glutamate + L-2-aminoadipate + ATP = [amino-group carrier protein]-C-terminal-N-(1,4-dicarboxybutan-1-yl)-L-glutamine + ADP + phosphate + H(+)
Not found in this genome: DapF (COG0253), Lys2b (COG3320), Saccharopine reductase (COG1748)
